A KEGG organism pathway
Organism: Runella sp. SP2 (Prokaryotes > Bacteria > Bacteroidota > Runella)
Genes are placed on KEGG's reference pathway by orthology. The organism may not use every step.

Reactions
5-Methylphenazine-1-carboxylate => Pyocyanine. 5-Methylphenazine-1-carboxylate + NADH + Oxygen <=> Pyocyanine + NAD+ + CO2 + H2O (R11346, EC 1.14.13.218). Catalysed by 5-methylphenazine-1-carboxylate 1-monooxygenase: DTQ70_10575.
Chorismate => Anthranilate. Chorismate + L-Glutamine <=> Anthranilate + Pyruvate + L-Glutamate (R00986, EC 4.1.3.27). Catalysed by anthranilate synthase component I: DTQ70_23845; anthranilate synthase component II: DTQ70_18400.
Phenazine-1-carboxylate => 1-Hydroxyphenazine. Phenazine-1-carboxylate + NADH + Oxygen + H+ <=> 1-Hydroxyphenazine + NAD+ + CO2 + H2O (R11578, EC 1.14.13.218). Catalysed by 5-methylphenazine-1-carboxylate 1-monooxygenase: DTQ70_10575.

Name of this pathway: Phenazine biosynthesis - Runella sp. SP2
KEGG pathway rup00405
Class: Metabolism > Biosynthesis of other secondary metabolites
